A KEGG organism pathway
Organism: Lacipirellula limnantheis (Prokaryotes > Bacteria > Planctomycetota > Lacipirellula)
Genes are placed on KEGG's reference pathway by orthology. The organism may not use every step.

Reaction sequence 1
1. alpha-D-Glucose => alpha-D-Glucose 6-phosphate. ATP + alpha-D-Glucose <=> ADP + alpha-D-Glucose 6-phosphate (R01786, EC 2.7.1.2). Catalysed by glucokinase: glcK (I41_06670), nagK (I41_19290).
2. alpha-D-Glucose 6-phosphate <=> D-Fructose 6-phosphate (R13199, EC 5.3.1.9). Catalysed by glucose-6-phosphate isomerase: pgi (I41_50740).
3. D-Fructose 6-phosphate => D-Fructose 1,6-bisphosphate. ATP + D-Fructose 6-phosphate <=> ADP + D-Fructose 1,6-bisphosphate (R00756, EC 2.7.1.11). Catalysed by 6-phosphofructokinase 1: pfkA1_1 (I41_02370); ATP-dependent phosphofructokinase / diphosphate-dependent phosphofructokinase: pfkA1_2 (I41_14140), pfkA (I41_42060).
4. D-Fructose 1,6-bisphosphate <=> Glycerone phosphate + D-Glyceraldehyde 3-phosphate (R01068, EC 4.1.2.13). Catalysed by fructose-bisphosphate aldolase, class II: fda (I41_54300).
5. Glycerone phosphate <=> D-Glyceraldehyde 3-phosphate. D-Glyceraldehyde 3-phosphate <=> Glycerone phosphate (R01015, EC 5.3.1.1). Catalysed by triosephosphate isomerase (TIM): I41_19030.
6. D-Glyceraldehyde 3-phosphate <=> 3-Phospho-D-glyceroyl phosphate. D-Glyceraldehyde 3-phosphate + Orthophosphate + NAD+ <=> 3-Phospho-D-glyceroyl phosphate + NADH + H+ (R01061, EC 1.2.1.12). Catalysed by glyceraldehyde 3-phosphate dehydrogenase (phosphorylating): gapA (I41_10650).
7. 3-Phospho-D-glyceroyl phosphate <=> 3-Phospho-D-glycerate. ATP + 3-Phospho-D-glycerate <=> ADP + 3-Phospho-D-glyceroyl phosphate (R01512, EC 2.7.2.3). Catalysed by phosphoglycerate kinase: pgk_tpi (I41_14220).
8. 3-Phospho-D-glycerate <=> 2-Phospho-D-glycerate. 2-Phospho-D-glycerate <=> 3-Phospho-D-glycerate (R01518, EC 5.4.2.12). Catalysed by 2,3-bisphosphoglycerate-independent phosphoglycerate mutase: I41_12620, I41_50750.
9. 2-Phospho-D-glycerate <=> Phosphoenolpyruvate. 2-Phospho-D-glycerate <=> Phosphoenolpyruvate + H2O (R00658, EC 4.2.1.11). Catalysed by enolase 1/2/3: eno (I41_42790).
10. Phosphoenolpyruvate => Pyruvate. ATP + Pyruvate <=> ADP + Phosphoenolpyruvate (R00200, EC 2.7.1.40). Catalysed by pyruvate kinase: pykF (I41_26890), pyk (I41_35740).

Reaction sequence 2
1. Pyruvate + Thiamin diphosphate => 2-(alpha-Hydroxyethyl)thiamine diphosphate. Pyruvate + Thiamin diphosphate <=> 2-(alpha-Hydroxyethyl)thiamine diphosphate + CO2 (R00014, EC 1.2.4.1). Catalysed by pyruvate dehydrogenase E1 component: aceE (I41_53960).
2. 2-(alpha-Hydroxyethyl)thiamine diphosphate + Enzyme N6-(lipoyl)lysine <=> [Dihydrolipoyllysine-residue acetyltransferase] S-acetyldihydrolipoyllysine + Thiamin diphosphate (R03270, EC 1.2.4.1). Catalysed by pyruvate dehydrogenase E1 component: aceE.
3. [Dihydrolipoyllysine-residue acetyltransferase] S-acetyldihydrolipoyllysine <=> Acetyl-CoA + Enzyme N6-(dihydrolipoyl)lysine. Acetyl-CoA + Enzyme N6-(dihydrolipoyl)lysine <=> CoA + [Dihydrolipoyllysine-residue acetyltransferase] S-acetyldihydrolipoyllysine (R02569, EC 2.3.1.12). Catalysed by pyruvate dehydrogenase E2 component (dihydrolipoyllysine-residue acetyltransferase): pdhC (I41_53970).
* Alternative to steps 1-3: Pyruvate => Acetyl-CoA. Pyruvate + CoA + NAD+ <=> Acetyl-CoA + CO2 + NADH + H+ (R00209, EC 1.2.1.104). Catalysed by pyruvate dehydrogenase E1 component: aceE; dihydrolipoyl dehydrogenase: lpdA (I41_53950); pyruvate dehydrogenase E2 component (dihydrolipoyllysine-residue acetyltransferase): pdhC. Alternatively: 2 Reduced ferredoxin + Acetyl-CoA + CO2 + 2 H+ <=> 2 Oxidized ferredoxin + Pyruvate + CoA (R01196, EC 1.2.7.1, 1.2.7.11). Catalysed by 2-oxoglutarate/2-oxoacid ferredoxin oxidoreductase subunit alpha: korA (I41_00680); 2-oxoglutarate/2-oxoacid ferredoxin oxidoreductase subunit beta: korB (I41_00670); pyruvate-ferredoxin/flavodoxin oxidoreductase: nifJ (I41_39090). Alternatively: Pyruvate + CoA + Oxidized flavodoxin <=> Acetyl-CoA + CO2 + Reduced flavodoxin (R10866, EC 1.2.8.1). Catalysed by pyruvate-ferredoxin/flavodoxin oxidoreductase: nifJ.
4. Enzyme N6-(dihydrolipoyl)lysine <=> Enzyme N6-(lipoyl)lysine. Enzyme N6-(dihydrolipoyl)lysine + NAD+ <=> Enzyme N6-(lipoyl)lysine + NADH + H+ (R07618, EC 1.8.1.4). Catalysed by dihydrolipoyl dehydrogenase: lpdA.

Reaction sequence 3 (genes listed for only part of it)
1. Oxaloacetate => Phosphoenolpyruvate. GTP + Oxaloacetate <=> GDP + Phosphoenolpyruvate + CO2 (R00431, EC 4.1.1.32). Catalysed by phosphoenolpyruvate carboxykinase (GTP): pckG (I41_06290). Alternatively: ITP + Oxaloacetate <=> IDP + Phosphoenolpyruvate + CO2 (R00726, EC 4.1.1.32). Catalysed by phosphoenolpyruvate carboxykinase (GTP): pckG.
2. Phosphoenolpyruvate <=> 2-Phospho-D-glycerate. Reaction R00658 (eno), as in step 9 of reaction sequence 1.
3. 2-Phospho-D-glycerate <=> 3-Phospho-D-glycerate. Reaction R01518 (I41_12620, I41_50750), as in step 8 of reaction sequence 1.
4. 3-Phospho-D-glycerate <=> 3-Phospho-D-glyceroyl phosphate. Reaction R01512 (pgk_tpi), as in step 7 of reaction sequence 1.
5. 3-Phospho-D-glyceroyl phosphate <=> D-Glyceraldehyde 3-phosphate. Reaction R01061 (gapA), as in step 6 of reaction sequence 1.
6. D-Glyceraldehyde 3-phosphate <=> Glycerone phosphate. Reaction R01015 (I41_19030), as in step 5 of reaction sequence 1.
7. Glycerone phosphate + D-Glyceraldehyde 3-phosphate <=> D-Fructose 1,6-bisphosphate. Reaction R01068 (fda), as in step 4 of reaction sequence 1.
8. D-Fructose 1,6-bisphosphate => D-Fructose 6-phosphate. Reaction R00762. No gene is listed for this step.

Further reactions
* alpha-D-Glucose <=> beta-D-Glucose (R01602, EC 5.1.3.3). Catalysed by aldose 1-epimerase: mro_1 (I41_18400), mro_2 (I41_19480).
* beta-D-Glucose => beta-D-Glucose 6-phosphate. ATP + beta-D-Glucose <=> ADP + beta-D-Glucose 6-phosphate (R01600, EC 2.7.1.2). Catalysed by glucokinase: glcK, nagK.
* alpha-D-Glucose 6-phosphate <=> beta-D-Glucose 6-phosphate (R02739, EC 5.3.1.9). Catalysed by glucose-6-phosphate isomerase: pgi.
* alpha-D-Glucose 6-phosphate <=> beta-D-Fructose 6-phosphate (R02740, EC 5.3.1.9). Catalysed by glucose-6-phosphate isomerase: pgi.
* D-Fructose 6-phosphate <=> D-Fructose 1,6-bisphosphate. Diphosphate + D-Fructose 6-phosphate <=> Orthophosphate + D-Fructose 1,6-bisphosphate (R00764, EC 2.7.1.90). Catalysed by ATP-dependent phosphofructokinase / diphosphate-dependent phosphofructokinase: pfkA1_2, pfkA.
* Pyruvate <=> Phosphoenolpyruvate. ATP + Pyruvate + Orthophosphate <=> AMP + Phosphoenolpyruvate + Diphosphate (R00206, EC 2.7.9.1). Catalysed by pyruvate, orthophosphate dikinase: ppdK_1 (I41_12810), ppdK_2 (I41_49120).
* Acetate => Acetyl-CoA. ATP + Acetate + CoA <=> AMP + Diphosphate + Acetyl-CoA (R00235, EC 6.2.1.1). Catalysed by acetyl-CoA synthetase: acsA (I41_14110).
* Acetaldehyde <=> Acetate. Acetaldehyde + NAD+ + H2O <=> Acetate + NADH + H+ (R00710, EC 1.2.1.3). Catalysed by aldehyde dehydrogenase (NAD+): puuC (I41_17990).
* Ethanol <=> Acetaldehyde. Ethanol + NADP+ <=> Acetaldehyde + NADPH + H+ (R00746, EC 1.1.1.2). Catalysed by alcohol/geraniol dehydrogenase (NADP+): ahr (I41_07220).
* Ethanol <=> Acetaldehyde. Ethanol + NAD+ <=> Acetaldehyde + NADH + H+ (R00754, EC 1.1.1.1). Catalysed by alcohol dehydrogenase: adhT_1 (I41_15590).
* D-Glucose 1-phosphate => alpha-D-Glucose. D-Glucose 1-phosphate + H2O <=> alpha-D-Glucose + Orthophosphate (R00947, EC 3.1.3.10). Catalysed by glucose-1-phosphatase: yihX (I41_50300).
* D-Glucose 1-phosphate <=> alpha-D-Glucose 6-phosphate (R00959, EC 5.4.2.2). Catalysed by phosphoglucomutase: pgcA (I41_17470).

Name of this pathway: Glycolysis / Gluconeogenesis - Lacipirellula limnantheis
KEGG pathway llh00010
Class: Metabolism > Carbohydrate metabolism

Glycolysis is the process of converting glucose into pyruvate and generating small amounts of ATP (energy) and NADH (reducing power). It is a central pathway that produces important precursor metabolites: six-carbon compounds of glucose-6P and fructose-6P and three-carbon compounds of glycerone-P, glyceraldehyde-3P, glycerate-3P, phosphoenolpyruvate, and pyruvate. Acetyl-CoA, another important precursor metabolite, is produced by oxidative decarboxylation of pyruvate. When the enzyme genes of this pathway are examined in completely sequenced genomes, the reaction steps of three-carbon compounds from glycerone-P to pyruvate form a conserved core module, which is found in almost all organisms and which sometimes contains operon structures in bacterial genomes. Gluconeogenesis is a synthesis pathway of glucose from noncarbohydrate precursors. It is essentially a reversal of glycolysis with minor variations of alternative paths.

Modules complete in this genome
* Glycolysis, core module involving three-carbon compounds (M00002)
* Glycolysis (Embden-Meyerhof pathway), glucose => pyruvate (M00001)
* Pyruvate oxidation, pyruvate => acetyl-CoA (M00307)
